Medtr4g073420 targets
Medicago truncatula, PlantRegMap

Method: promoter motif matches that lie in conserved elements or pass the FunTFBS conservation filter

Targets with a functional binding site (FunTFBS) (71):
Medtr5g081790, Medtr1g035940, Medtr2g102490, Medtr7g032920, Medtr2g101330, Medtr7g028625, Medtr3g052930, Medtr4g120760, Medtr7g079870, Medtr3g097450, Medtr6g060660, Medtr1g028370, Medtr7g113405, Medtr3g093860, Medtr8g098775, Medtr8g094605, Medtr7g016780, Medtr4g058860, Medtr5g065130, Medtr3g089977, Medtr1g025520, Medtr6g029460, Medtr8g076430, Medtr2g437060, Medtr4g019790,
Medtr2g045080, Medtr5g031210, Medtr4g094695, Medtr4g103800, Medtr5g076090, Medtr6g010820, Medtr5g055200, Medtr8g018260, Medtr4g024620, Medtr2g016470, Medtr2g083940, Medtr6g027700, Medtr7g100990, Medtr4g088180, Medtr1g096140, Medtr1g090723, Medtr5g038325, Medtr7g031420, Medtr2g026140, Medtr3g061900, Medtr1g026110, Medtr5g097270, Medtr2g022460, Medtr4g024370, Medtr3g041700,
Medtr3g102540, Medtr5g076080, Medtr2g027895, Medtr1g085500, Medtr4g015120, Medtr6g061130, Medtr4g005420, Medtr1g102350, Medtr7g071840, Medtr7g095410, Medtr4g134410, Medtr8g091280, Medtr7g073290, Medtr6g079520, Medtr7g111200, Medtr1g037500, Medtr6g016340, Medtr2g064080, Medtr8g070090, Medtr4g086855, Medtr3g081490

Targets with a motif in a conserved element (214):
Medtr2g087190, Medtr0082s0090, Medtr7g062380, Medtr7g108910, Medtr4g084660, Medtr4g084680, Medtr3g088625, Medtr5g043850, Medtr4g073530, Medtr4g085590, Medtr4g109530, Medtr1g034360, Medtr0258s0040, Medtr5g097910, Medtr5g090760, Medtr4g043660, Medtr3g069760, Medtr2g435850, Medtr7g094650, Medtr6g092220, Medtr3g069500, Medtr8g097200, Medtr7g070060, Medtr3g092310, Medtr8g069915,
Medtr5g027950, Medtr3g073860, Medtr7g088560, Medtr4g005880, Medtr4g094608, Medtr2g082550, Medtr1g070520, Medtr4g128020, Medtr4g057635, Medtr4g023760, Medtr2g083300, Medtr3g072160, Medtr5g007640, Medtr8g463620, Medtr1g044470, Medtr3g090600, Medtr4g073240, Medtr7g110310, Medtr2g096890, Medtr3g102940, Medtr1g018640, Medtr4g123490, Medtr4g053120, Medtr6g042920, Medtr0082s0290,
Medtr1g100880, Medtr8g102380, Medtr6g037380, Medtr1g070940, Medtr7g117150, Medtr7g021710, Medtr3g068090, Medtr6g071040, Medtr1g087020, Medtr5g093070, Medtr2g436170, Medtr5g095790, Medtr7g047560, Medtr1g047670, Medtr2g032900, Medtr3g465350, Medtr7g028755, Medtr7g016700, Medtr7g451760, Medtr0475s0030, Medtr5g008530, Medtr2g015000, Medtr5g021270, Medtr4g019780, Medtr7g075450,
Medtr1g021855, Medtr2g010500, Medtr2g013370, Medtr7g061330, Medtr7g021660, Medtr6g014000, Medtr0224s0020, Medtr7g005940, Medtr3g464640, Medtr4g124340, Medtr2g086450, Medtr1g103420, Medtr1g103500, Medtr4g053720, Medtr2g048375, Medtr5g091530, Medtr1g069275, Medtr3g113850, Medtr4g076520, Medtr4g097480, Medtr3g077640, Medtr3g075120, Medtr2g088140, Medtr7g098280, Medtr1g019285,
Medtr2g032910, Medtr1g088110, Medtr7g016800, Medtr4g451265, Medtr7g063010, Medtr5g026320, Medtr8g095390, Medtr2g436610, Medtr6g042220, Medtr3g057920, Medtr7g066780, Medtr3g086740, Medtr5g087750, Medtr7g087130, Medtr4g131720, Medtr3g029540, Medtr4g079270, Medtr6g037550, Medtr7g101425, Medtr2g026080, Medtr4g096930, Medtr4g088190, Medtr7g016690, Medtr6g083020, Medtr7g079280,
Medtr0007s0220, Medtr4g109150, Medtr5g459310, Medtr8g085220, Medtr3g116595, Medtr4g123700, Medtr7g111290, Medtr0446s0050, Medtr4g064025, Medtr4g027050, Medtr0259s0060, Medtr8g092890, Medtr5g038775, Medtr3g057930, Medtr3g085380, Medtr7g091370, Medtr5g089030, Medtr2g088470, Medtr2g041650, Medtr5g023260, Medtr5g071930, Medtr8g071130, Medtr1g492710, Medtr2g062670, Medtr3g034100,
Medtr5g459320, Medtr7g104320, Medtr1g088420, Medtr4g016940, Medtr2g087780, Medtr6g081320, Medtr5g080940, Medtr4g043715, Medtr1g071250, Medtr0009s0230, Medtr1g082515, Medtr1g085350, Medtr6g464330, Medtr0082s0280, Medtr7g114640, Medtr5g091630, Medtr2g054380, Medtr7g017520, Medtr0005s0130, Medtr3g113720, Medtr4g127220, Medtr5g087700, Medtr4g059780, Medtr1g050462, Medtr1g111240,
Medtr8g040690, Medtr0160s0040, Medtr8g086420, Medtr7g017510, Medtr0082s0100, Medtr2g435310, Medtr3g035733, Medtr1g064090, Medtr7g055700, Medtr3g051240, Medtr8g042670, Medtr1g054835, Medtr1g107145, Medtr7g009070, Medtr4g006110, Medtr7g017900, Medtr5g007713, Medtr1g072260, Medtr2g037820, Medtr4g006250, Medtr5g075190, Medtr1g088910, Medtr5g020510, Medtr2g078080, Medtr1g116020,
Medtr8g467480, Medtr5g021930, Medtr2g060565, Medtr1g033280, Medtr7g084880, Medtr1g061870, Medtr1g112160, Medtr8g086635, Medtr4g087965, Medtr5g081880, Medtr4g005750, Medtr4g009760, Medtr2g008770, Medtr5g092300
